Tyrosine metabolism - Azospirillum argentinense
KEGG pathway aare00350
Organism: Azospirillum argentinense (Prokaryotes > Bacteria > Alphaproteobacteria > Azospirillum)
The steps and any description are KEGG's general ones. This genome's genes are matched to them by orthology.
Class: Metabolism > Amino acid metabolism

Reactions
  L-Tyrosine <=> 3-(4-Hydroxyphenyl)pyruvate. L-Tyrosine + 2-Oxoglutarate <=> 3-(4-Hydroxyphenyl)pyruvate + L-Glutamate (R00734, EC 2.6.1.1, 2.6.1.9). Catalysed by aspartate aminotransferase: D3093_12210; histidinol-phosphate aminotransferase: D3093_02605, D3093_14750.
  4-Maleylacetoacetate <=> 4-Fumarylacetoacetate (R03181, EC 5.2.1.2). Catalysed by maleylacetoacetate isomerase: maiA (D3093_30850).
  2-Hydroxy-5-carboxymethylmuconate semialdehyde <=> 5-Carboxymethyl-2-hydroxymuconate. 2-Hydroxy-5-carboxymethylmuconate semialdehyde + NAD+ + H2O <=> 5-Carboxymethyl-2-hydroxymuconate + NADH + H+ (R04418, EC 1.1.1.312). Catalysed by 2-hydroxy-4-carboxymuconate semialdehyde hemiacetal dehydrogenase: D3093_31905.
  2,5-Dihydroxybenzoate => Maleylpyruvate. 2,5-Dihydroxybenzoate + Oxygen <=> Maleylpyruvate (R02656, EC 1.13.11.4). Catalysed by gentisate 1,2-dioxygenase: gtdA (D3093_30855).
  3-Fumarylpyruvate => Pyruvate + Fumarate. 3-Fumarylpyruvate + H2O <=> Fumarate + Pyruvate (R01085, EC 3.7.1.20). Catalysed by fumarylpyruvate hydrolase: D3093_30845, D3093_10110.
  2-Hydroxy-5-carboxymethylmuconate semialdehyde <=> 5-Carboxymethyl-2-hydroxymuconate. 2-Hydroxy-5-carboxymethylmuconate semialdehyde + NADP+ + H2O <=> 5-Carboxymethyl-2-hydroxymuconate + NADPH + H+ (R04419, EC 1.1.1.312). Catalysed by 2-hydroxy-4-carboxymuconate semialdehyde hemiacetal dehydrogenase: D3093_31905.
  Succinate semialdehyde => Succinate. Succinate semialdehyde + NAD+ + H2O <=> Succinate + NADH + H+ (R00713, EC 1.2.1.16). Catalysed by succinate-semialdehyde dehydrogenase / glutarate-semialdehyde dehydrogenase: D3093_03575, D3093_22030.
  Succinate semialdehyde => Succinate. Succinate semialdehyde + NADP+ + H2O <=> Succinate + NADPH + H+ (R00714, EC 1.2.1.16, 1.2.1.79). Catalysed by succinate-semialdehyde dehydrogenase / glutarate-semialdehyde dehydrogenase: D3093_03575, D3093_22030.
  (R)-3-(4-Hydroxyphenyl)lactate <=> 3-(4-Hydroxyphenyl)pyruvate. (R)-3-(4-Hydroxyphenyl)lactate + NAD+ <=> 3-(4-Hydroxyphenyl)pyruvate + NADH + H+ (R03337, EC 1.1.1.237). Catalysed by hydroxycarboxylate dehydrogenase B: D3093_15450.
  (R)-3-(4-Hydroxyphenyl)lactate <=> 3-(4-Hydroxyphenyl)pyruvate. (R)-3-(4-Hydroxyphenyl)lactate + NADP+ <=> 3-(4-Hydroxyphenyl)pyruvate + NADPH + H+ (R03339, EC 1.1.1.237). Catalysed by hydroxycarboxylate dehydrogenase B: D3093_15450.
  3,4-Dihydroxyphenylethyleneglycol <=> 3,4-Dihydroxymandelaldehyde. 3,4-Dihydroxyphenylethyleneglycol + NAD+ <=> 3,4-Dihydroxymandelaldehyde + NADH + H+ (R04880, EC 1.1.1.1). Catalysed by S-(hydroxymethyl)glutathione dehydrogenase / alcohol dehydrogenase: D3093_18425; acetaldehyde dehydrogenase / alcohol dehydrogenase: D3093_28850.

Compounds on the reference map, across all species
Pyruvate; Succinate; L-Tyrosine; Fumarate; Phenol; Acetoacetate; Succinate semialdehyde; 3,4-Dihydroxy-L-phenylalanine; Tyramine; Hydroquinone; Homogentisate; L-Noradrenaline; 2,5-Dihydroxybenzoate; 4-Hydroxyphenylacetate; L-Adrenaline; 4-Coumarate; Dopaquinone; 4-Maleylacetoacetate; 3,5-Diiodo-L-tyrosine; 4-Fumarylacetoacetate; 3,4-Dihydroxyphenylacetate; 3-(4-Hydroxyphenyl)pyruvate; Maleic acid; L-Dopachrome; Thyroxine; Rosmarinate; Maleylpyruvate; N-Methyltyramine; Triiodothyronine; 3-Fumarylpyruvate; 3-Iodo-L-tyrosine; 2-Oxohept-3-enedioate; 4-Chlorophenylacetate; Dopamine; 4-Hydroxyphenylacetaldehyde; (R)-3-(4-Hydroxyphenyl)lactate; 3,4-Dihydroxyphenylacetaldehyde; 3-(3,4-Dihydroxyphenyl)pyruvate; 5-Carboxy-2-oxohept-3-enedioate; 5,6-Dihydroxyindole-2-carboxylate; 5-Carboxymethyl-2-hydroxymuconate; 3-Amino-3-(4-hydroxyphenyl)propanoate; 2-Hydroxy-5-carboxymethylmuconate semialdehyde; 4-(L-Alanin-3-yl)-2-hydroxy-cis,cis-muconate 6-semialdehyde; 5-(L-Alanin-3-yl)-2-hydroxy-cis,cis-muconate 6-semialdehyde; 4-Hydroxyphenylacetyl-CoA; 2-Hydroxy-3-(4-hydroxyphenyl)propenoate; 3,4-Dihydroxyphenylethyleneglycol; 3,4-Dihydroxymandelaldehyde; 5,6-Dihydroxyindole; Indole-5,6-quinone; 3,4-Dihydroxymandelate; 3-Methoxy-4-hydroxyphenylacetaldehyde; Homovanillate; 3-Methoxy-4-hydroxyphenylglycolaldehyde; 3-Methoxy-4-hydroxymandelate; Gentisate aldehyde; 3-Methoxytyramine; L-Metanephrine; L-Normetanephrine; 3-Hydroxyphenylacetate; 3-Methoxy-4-hydroxyphenylethyleneglycol; 4-Hydroxyphenylacetylglutamic acid; p-Hydroxyphenylacetylglycine; 2-Hydroxyhepta-2,4-dienedioate; 2-Carboxy-2,3-dihydro-5,6-dihydroxyindole; 4-Hydroxyphenylethanol; Salidroside; Stizolobate; Stizolobinate; Hordenine; 2,4-Dihydroxyhept-2-enedioate; 3,4-Dihydroxyphenylpropanoate; Cysteinyldopa; Phaeomelanin; Eumelanin; 5,6-Indolequinone-2-carboxylic acid; (R)-3-(3,4-Dihydroxyphenyl)lactate

Related pathways
  Citrate cycle (TCA cycle); Phenylalanine metabolism; Phenylalanine, tyrosine and tryptophan biosynthesis; Pyruvate metabolism; Butanoate metabolism
